A KEGG organism pathway
Organism: Sinorhizobium terangae (Prokaryotes > Bacteria > Alphaproteobacteria > Sinorhizobium)
Projected from a reference pathway through KEGG orthologs, so not all of it need apply to this organism.

Interactions and regulation (reference wiring, genes placed by orthology):
Key: -> activation, -| inhibition, => induced expression, =| repressed expression, --- binding, -+- dissociation, ..> indirect effect, -/- lost interaction, ... state change.
QA637_13405 [MMAB] -> Cob(II)alamin (binding/association)
Cobamide coenzyme -> scpA

Genes:
QA637_13405: cob(I)yrinic acid a,c-diamide adenosyltransferase [K00798; EC 2.5.1.17]
scpA (QA637_27380): methylmalonyl-CoA mutase [K01847; EC 5.4.99.2]
bmt (QA637_08445): betaine--homocysteine S-methyltransferase [K00548; EC 2.1.1.13]
QA637_08535: methyltetrahydrofolate cobalamin methyltransferase [K00548; EC 2.1.1.13]
metH (QA637_15165): methionine synthase [K00548; EC 2.1.1.13]

This pathway is Cobalamin transport and metabolism - Sinorhizobium terangae.
KEGG pathway steg04980
Class: Organismal Systems > Digestive system
